Vesicle trafficking > Golgi-ER retrograde trafficking > vesicle tethering > DSL1 tethering complex
Triticum aestivum, MapMan bin assignment (PLAZA 5.0)

Identifier: 22.2.3.2
Parent bin: Vesicle trafficking > Golgi-ER retrograde trafficking > vesicle tethering
Child terms with annotated genes: Vesicle trafficking > Golgi-ER retrograde trafficking > vesicle tethering > DSL1 tethering complex > component MAG2 (6); Vesicle trafficking > Golgi-ER retrograde trafficking > vesicle tethering > DSL1 tethering complex > component MIP1 (3); Vesicle trafficking > Golgi-ER retrograde trafficking > vesicle tethering > DSL1 tethering complex > component MIP2 (4); Vesicle trafficking > Golgi-ER retrograde trafficking > vesicle tethering > DSL1 tethering complex > component MIP3 (3)

Vesicle trafficking > Golgi-ER retrograde trafficking > vesicle tethering > DSL1 tethering complex > component MAG2 (6):
LOC123145485, LOC123051503, LOC123138223, LOC123043628, LOC123187425, LOC123128371

Vesicle trafficking > Golgi-ER retrograde trafficking > vesicle tethering > DSL1 tethering complex > component MIP1 (3):
- LOC123148297 (centromere/kinetochore protein zw10 homolog)
- LOC123156812 (centromere/kinetochore protein zw10 homolog)
- LOC123164927 (centromere/kinetochore protein zw10 homolog)

Vesicle trafficking > Golgi-ER retrograde trafficking > vesicle tethering > DSL1 tethering complex > component MIP2 (4):
- LOC123128579 (MAG2-interacting protein 2)
- LOC123114098 (MAG2-interacting protein 2)
- TraesCS6B03G1026900
- LOC123145705 (MAG2-interacting protein 2)

Vesicle trafficking > Golgi-ER retrograde trafficking > vesicle tethering > DSL1 tethering complex > component MIP3 (3):
- LOC123091431 (sec1 family domain-containing protein MIP3)
- LOC123096407 (sec1 family domain-containing protein MIP3)
- LOC123086585 (sec1 family domain-containing protein MIP3)
